RNA processing > pre-mRNA splicing > U2-type-intron-specific major spliceosome > U2 small nuclear ribonucleoprotein particle (snRNP) > protein factor (U2B)
Setaria viridis, MapMan bin assignment (PLAZA 5.0)

Identifier: 16.2.1.2.2
Parent bin: RNA processing > pre-mRNA splicing > U2-type-intron-specific major spliceosome > U2 small nuclear ribonucleoprotein particle (snRNP)

Genes assigned to this bin (1):
- LOC117840953 (U2 small nuclear ribonucleoprotein B'')
